# Carbon fixation in photosynthetic organisms - Gimesia fumaroli
KEGG pathway gfm00710
Organism: Gimesia fumaroli (Prokaryotes > Bacteria > Planctomycetota > Gimesia)
The steps and any description are KEGG's general ones. This genome's genes are matched to them by orthology.
Class: Metabolism > Energy metabolism

[Reductive pentose phosphate cycle (Calvin cycle) (module M00165, partly present)]
1. CO2 + D-Ribulose 1,5-bisphosphate => 3-Phospho-D-glycerate. Reaction R00024. No gene is listed for this step.
2. 3-Phospho-D-glycerate => 3-Phospho-D-glyceroyl phosphate. ATP + 3-Phospho-D-glycerate <=> ADP + 3-Phospho-D-glyceroyl phosphate (R01512, EC 2.7.2.3). Catalysed by phosphoglycerate kinase: pgk (Enr17x_06640).
3. 3-Phospho-D-glyceroyl phosphate => D-Glyceraldehyde 3-phosphate. D-Glyceraldehyde 3-phosphate + Orthophosphate + NAD+ <=> 3-Phospho-D-glyceroyl phosphate + NADH + H+ (R01061, EC 1.2.1.12). Catalysed by glyceraldehyde 3-phosphate dehydrogenase (phosphorylating): gapA (Enr17x_26410).
4. D-Glyceraldehyde 3-phosphate <=> Glycerone phosphate (R01015, EC 5.3.1.1). Catalysed by triosephosphate isomerase (TIM): Enr17x_22020.
5. D-Glyceraldehyde 3-phosphate + Glycerone phosphate => D-Fructose 1,6-bisphosphate. D-Fructose 1,6-bisphosphate <=> Glycerone phosphate + D-Glyceraldehyde 3-phosphate (R01068, EC 4.1.2.13). Catalysed by fructose-bisphosphate aldolase, class I: fda_2 (Enr17x_43490), fda_1 (Enr17x_03660); fructose-bisphosphate aldolase, class II: fba (Enr17x_11250).
6. D-Fructose 1,6-bisphosphate => D-Fructose 6-phosphate. Reaction R00762. No gene is listed for this step.
7. D-Fructose 6-phosphate + D-Glyceraldehyde 3-phosphate <=> D-Erythrose 4-phosphate + D-Xylulose 5-phosphate (R01067, EC 2.2.1.1). Catalysed by transketolase: tktA (Enr17x_52920), dxs_2 (Enr17x_52930).
8. D-Erythrose 4-phosphate + Glycerone phosphate => Sedoheptulose 1,7-bisphosphate. Sedoheptulose 1,7-bisphosphate <=> Glycerone phosphate + D-Erythrose 4-phosphate (R01829, EC 4.1.2.13). Catalysed by fructose-bisphosphate aldolase, class I: fda_2, fda_1; fructose-bisphosphate aldolase, class II: fba.
9. From the product of step 7: D-Erythrose 4-phosphate + D-Fructose 6-phosphate => Sedoheptulose 7-phosphate + D-Glyceraldehyde 3-phosphate. Sedoheptulose 7-phosphate + D-Glyceraldehyde 3-phosphate <=> D-Erythrose 4-phosphate + D-Fructose 6-phosphate (R08575, EC 2.2.1.2). Catalysed by transaldolase: tal_1 (Enr17x_24840).
10. From the product of step 8: Sedoheptulose 1,7-bisphosphate => Sedoheptulose 7-phosphate. Reaction R01845. No gene is listed for this step.
11. Sedoheptulose 7-phosphate + D-Glyceraldehyde 3-phosphate <=> D-Ribose 5-phosphate + D-Xylulose 5-phosphate (R01641, EC 2.2.1.1). Catalysed by transketolase: tktA, dxs_2.
12. D-Ribose 5-phosphate <=> D-Ribulose 5-phosphate (R01056, EC 5.3.1.6). Catalysed by ribose 5-phosphate isomerase B: ywlF_2 (Enr17x_12860), ywlF_1 (Enr17x_08900).
13. From the product of step 11: D-Xylulose 5-phosphate => D-Ribulose 5-phosphate. D-Ribulose 5-phosphate <=> D-Xylulose 5-phosphate (R01529, EC 5.1.3.1). Catalysed by ribulose-phosphate 3-epimerase: rpe (Enr17x_26400).
14. D-Ribulose 5-phosphate => D-Ribulose 1,5-bisphosphate. Reaction R01523. No gene is listed for this step.

[Further reactions]
- Oxaloacetate => (S)-Malate. (S)-Malate + NAD+ <=> Oxaloacetate + NADH + H+ (R00342, EC 1.1.1.37). Catalysed by malate dehydrogenase: mdh (Enr17x_36640).
- Pyruvate => Phosphoenolpyruvate. ATP + Pyruvate + Orthophosphate <=> AMP + Phosphoenolpyruvate + Diphosphate (R00206, EC 2.7.9.1). Catalysed by pyruvate, orthophosphate dikinase: ppdK (Enr17x_12370).
- Oxaloacetate => Phosphoenolpyruvate. ATP + Oxaloacetate <=> ADP + Phosphoenolpyruvate + CO2 (R00341, EC 4.1.1.49). Catalysed by phosphoenolpyruvate carboxykinase (ATP): pckA (Enr17x_21660).
